Organism: Micromonospora haikouensis. Proteins placed by automatic annotation (unreviewed entries).

Sub-pathway: ppGpp from GTP
Step 1 of 2: GTP diphosphokinase (EC 2.7.6.5). Genes: TK50_25920 (A0A0D0WQC2)
  GTP + ATP = guanosine 3'-diphosphate 5'-triphosphate + AMP [RHEA:22088]

Pathway: ppGpp biosynthesis (purine metabolism) in Micromonospora haikouensis.
